sphingolipid biosynthesis (yeast) in Laminaria digitata
Subsystem of phaeogem Laminaria digitata MALE, a genome-scale metabolic model of Laminaria digitata. It holds 5 reactions and 20 genes.

1. RXN-20396
   stearoyl-CoA + L-serine + H+ -> CoA + C20 3-dehydrosphinganine + CO2  (cytosol)
   Genes: (L_digitata_M_contig2734_1_1) or (L_digitata_M_contig21515_3_1) or (L_digitata_M_contig145982_1_1 and L_digitata_M_contig21515_3_1 and L_digitata_M_contig27321_1_1 and L_digitata_M_contig22750_1_1) or (L_digitata_M_contig27321_1_1) or (L_digitata_M_contig5043_1_1) or (L_digitata_M_contig22750_1_1) or (L_digitata_M_contig145982_1_1 and L_digitata_M_contig22750_1_1) or (L_digitata_M_contig110170_1_1 and L_digitata_M_contig52855_2_1) or (L_digitata_M_contig145982_1_1) or (L_digitata_M_contig5043_1_1 and L_digitata_M_contig112716_2_1) or (L_digitata_M_contig97354_1_1 and L_digitata_M_contig110170_1_1 and L_digitata_M_contig112716_2_1 and L_digitata_M_contig5043_1_1 and L_digitata_M_contig52855_2_1) or (L_digitata_M_contig21515_3_1 and L_digitata_M_contig27321_1_1) or (L_digitata_M_contig150048_1_1) or (L_digitata_M_contig101331_1_1)

2. RXN-12642
   C20 3-dehydrosphinganine + NADPH + H+ -> C20 sphinganine + NADP+  (cytosol)
   Genes: (L_digitata_M_contig2949_1_1) or (L_digitata_M_contig100295_1_1 and L_digitata_M_contig104745_1_1) or (L_digitata_M_contig100295_1_1 and L_digitata_M_contig104745_1_1 and L_digitata_M_contig2949_1_1) or (L_digitata_M_contig45455_1_1 and L_digitata_M_contig14569_2_1 and L_digitata_M_contig14569_1_1)

3. inositol phosphoceramide synthase
   a 1-phosphatidyl-1D-myo-inositol + a very-long-chain (2'R)-2'-hydroxy-phytoceramide -> a 1,2-diacyl-sn-glycerol + (4R)-4-hydroxy-N-[(2R)-2-hydroxy-very-long-chain-acyl]-1-O-[(1D-myo-inositol-1-O-yl)hydroxyphosphoryl]sphinganine  (cytosol)
   Genes: (L_digitata_M_contig12662_1_1) or (L_digitata_M_contig28137_1_1)

4. Palmitoyl-CoA:L-serine C-palmitoyltransferase (decarboxylating)
   palmitoyl-CoA + L-serine + H+ -> 3-dehydrosphinganine + CO2 + CoA  (cytosol)
   Genes: (L_digitata_M_contig2734_1_1) or (L_digitata_M_contig21515_3_1) or (L_digitata_M_contig27321_1_1) or (L_digitata_M_contig145982_1_1) or (L_digitata_M_contig145982_1_1 and L_digitata_M_contig21515_3_1 and L_digitata_M_contig27321_1_1 and L_digitata_M_contig22750_1_1) or (L_digitata_M_contig5043_1_1) or (L_digitata_M_contig110170_1_1 and L_digitata_M_contig52855_2_1) or (L_digitata_M_contig145982_1_1 and L_digitata_M_contig22750_1_1) or (L_digitata_M_contig22750_1_1) or (L_digitata_M_contig5043_1_1 and L_digitata_M_contig112716_2_1) or (L_digitata_M_contig97354_1_1 and L_digitata_M_contig110170_1_1 and L_digitata_M_contig112716_2_1 and L_digitata_M_contig5043_1_1 and L_digitata_M_contig52855_2_1) or (L_digitata_M_contig21515_3_1 and L_digitata_M_contig27321_1_1) or (L_digitata_M_contig150048_1_1) or (L_digitata_M_contig101331_1_1)

5. Sphinganine:NADP+ 3-oxidoreductase
   3-dehydrosphinganine + NADPH + H+ -> sphinganine + NADP+  (cytosol)
   Genes: (L_digitata_M_contig100295_1_1 and L_digitata_M_contig104745_1_1) or (L_digitata_M_contig2949_1_1) or (L_digitata_M_contig100295_1_1 and L_digitata_M_contig104745_1_1 and L_digitata_M_contig2949_1_1) or (L_digitata_M_contig45455_1_1 and L_digitata_M_contig14569_2_1 and L_digitata_M_contig14569_1_1)